One subsystem of Gut microbiome atlas model msp_0805, a genome-scale metabolic model of unclassified Roseburia (metagenomic species pangenome msp_0805): 6 reactions.
The model file names no subsystems; reactions are grouped by the subsystem or pathway that their identifiers have in BiGG, VMH, KEGG or MetaCyc, so a group may be only a fragment of its pathway.

1. L-Tyrosine:2-oxoglutarate aminotransferase, EC 2.6.1.1, 2.6.1.1, 2.6.1.9, 2.6.1.5, 2.6.1.57, 2.6.1.9
   2-Oxoglutarate + L-Tyrosine <=> L-Glutamate + p-hydroxyphenylpyruvate  (cytosol)

2. rxn03397, EC 2.1.1.-
   S-Adenosyl-L-methionine + 2-Octaprenyl-6-methoxy-1,4-benzoquinone => S-Adenosyl-homocysteine + H+ + 2-Octaprenyl-3-methyl-6-methoxy-1,4-benzoquinone  (cytosol)

3. rxn05023, EC 3.1.2.-
   H2O + 1,4-Dihydroxy-2-naphthoyl-CoA => CoA + H+ + 1-4-Dihydroxy-2-naphthoate  (cytosol)

4. rxn04673, EC 2.5.1.-
   1-4-Dihydroxy-2-naphthoate + Phytyl diphosphate => CO2 + PPi + H+ + Demethylphylloquinone  (cytosol)

5. rxn04674, EC 2.1.1.-
   S-Adenosyl-L-methionine + Demethylphylloquinone => S-Adenosyl-homocysteine + H+ + Vitamin K1  (cytosol)

6. s-adenosylmethione:2-demethylmenaquinol methyltransferase, EC 2.1.1.-
   S-Adenosyl-L-methionine + H+ + 2dmmq7 => S-Adenosyl-homocysteine + mql7  (cytosol)

Subsystem: Ubiquinone and other terpenoid-quinone biosynthesis